Glycerolipid metabolism - Streptococcus pluranimalium
KEGG pathway splr00561
Organism: Streptococcus pluranimalium (Prokaryotes > Bacteria > Bacilli > Streptococcus)
Derived from the reference map by orthology, which does not show that the pathway is active here.
Class: Metabolism > Lipid metabolism

Reactions:
- 1-Acyl-sn-glycerol 3-phosphate => Phosphatidate. Phosphatidate + CoA <=> 1-Acyl-sn-glycerol 3-phosphate + Acyl-CoA (R02241, EC 2.3.1.51). Catalysed by 1-acyl-sn-glycerol-3-phosphate acyltransferase: C0J00_07350.
- Glycerol => sn-Glycerol 3-phosphate. ATP + Glycerol <=> ADP + sn-Glycerol 3-phosphate (R00847, EC 2.7.1.30). Catalysed by glycerol kinase: glpK (C0J00_01755).
- Acyl phosphate + sn-Glycerol 3-phosphate => 1-Acyl-sn-glycerol 3-phosphate. Acyl phosphate + sn-Glycerol 3-phosphate <=> 1-Acyl-sn-glycerol 3-phosphate + Orthophosphate (R12241, EC 2.3.1.275). Catalysed by acyl phosphate:glycerol-3-phosphate acyltransferase: C0J00_04615.
- 1,2-Diacyl-sn-glycerol => Phosphatidate. ATP + 1,2-Diacyl-sn-glycerol <=> ADP + Phosphatidate (R02240, EC 2.7.1.107). Catalysed by diacylglycerol kinase (ATP): C0J00_06650.
- Diglucosyldiacylglycerol => Glycerophosphoglycoglycerolipid. Phosphatidylglycerol + Diglucosyldiacylglycerol <=> 1,2-Diacyl-sn-glycerol + Glycerophosphoglycoglycerolipid (R05081, EC 2.7.8.20). Catalysed by lipoteichoic acid synthase: C0J00_06535.
- 1,2-Diacyl-sn-glycerol => 1,2-Diacyl-3-alpha-D-glucosyl-sn-glycerol. UDP-glucose + 1,2-Diacyl-sn-glycerol <=> UDP + 1,2-Diacyl-3-alpha-D-glucosyl-sn-glycerol (R10850, EC 2.4.1.337). Catalysed by 1,2-diacylglycerol 3-alpha-glucosyltransferase: C0J00_02745.
- 1,2-Diacyl-3-alpha-D-glucosyl-sn-glycerol => alpha-Kojibiosyldiacylglycerol. UDP-glucose + 1,2-Diacyl-3-alpha-D-glucosyl-sn-glycerol <=> UDP + alpha-Kojibiosyldiacylglycerol (R05164, EC 2.4.1.208). Catalysed by 1,2-diacylglycerol-3-alpha-glucose alpha-1,2-glucosyltransferase: C0J00_02740.
- alpha-Kojibiosyldiacylglycerol => Glycerophosphoglycoglycerolipid. Phosphatidylglycerol + alpha-Kojibiosyldiacylglycerol <=> 1,2-Diacyl-sn-glycerol + Glycerophosphoglycoglycerolipid (R10849, EC 2.7.8.20). Catalysed by lipoteichoic acid synthase: C0J00_06535.
- Glycerone => Glycerone phosphate. Phosphoenolpyruvate + Glycerone <=> Pyruvate + Glycerone phosphate (R01012, EC 2.7.1.121). Catalysed by phosphoenolpyruvate---glycerone phosphotransferase subunit DhaK: C0J00_02755; phosphoenolpyruvate---glycerone phosphotransferase subunit DhaL: dhaL (C0J00_02760); phosphoenolpyruvate---glycerone phosphotransferase subunit DhaM: C0J00_02765.
- D-Glycerate => 2-Phospho-D-glycerate. D-Glycerate + ATP <=> 2-Phospho-D-glycerate + ADP (R08572, EC 2.7.1.165). Catalysed by glycerate 2-kinase: C0J00_09745.
- Acyl-[acyl-carrier protein] => Acyl phosphate. Acyl-[acyl-carrier protein] + Orthophosphate <=> Acyl phosphate + Acyl-carrier protein (R12240, EC 2.3.1.274). Catalysed by phosphate acyltransferase: C0J00_00305.
